# Protein biosynthesis > translation initiation > Pre-Initiation Complex (PIC) module > eIF2 Met-tRNA binding factor activity > eIF2 Met-tRNA binding factor complex > component eIF2-gamma

Organism: Secale cereale
Source: MapMan bin assignment (PLAZA 5.0)

Genes assigned to this bin (2):
- GWHGASIY004360
- GWHGASIY024712

Identifier: 17.4.1.2.1.3
Parent bin: Protein biosynthesis > translation initiation > Pre-Initiation Complex (PIC) module > eIF2 Met-tRNA binding factor activity > eIF2 Met-tRNA binding factor complex
